Metabolism and regulation

Organism: Synechocystis sp. PCC 6803
Source: Plant Reactome R-SPC-2744345; GO: metabolic process (GO:0008152)

Inferred computationally, by protein orthology, from the curated rice pathway; names of forms and residue numbers follow that pathway's proteins.

Contains the pathways:
- Generation of precursor metabolites and energy
- Amino acid metabolism
- Amine and polyamine biosynthesis
- Carbohydrate metabolism
- Cofactor biosyntheses
- Detoxification
- Hormone signaling, transport, and metabolism
- Secondary metabolism
- Fatty acid and lipid metabolism
- Inorganic nutrients metabolism
- Nucleotide metabolism
- Photorespiration

Participating genes (sub-pathways included) (189): ama, argB, argC, argD, argF, argG, argH, argJ, aroA, aroB, aroC, aroE, aroK, asd, aspC, bioB, bioF, carA, cbbL, cbbS, ccaA, ccmA, cefD, chlG, chlP, cikA, cph2, crtQ, csd, cynS, cysE, cysK, dapA, dapB, dapF, dapL, ddl, desA, desB, dfrA, dxr, dxs, entC, erg6, fcl, fda, folB, folC, folK, folP, frdA, fumC, gad, galE, gap1, gap2, gdmH, glgA1, glgA2, glgB, glgC, glgX, glmS, glpD, glpK, gltB, gltS, glyA, gpsA, gpx1, gst1, guaB, hemB, hemC, hemL, hisB, hisC, hisD, hisG, hisI, hom, hpcE, icd, ilvA, ilvC, ilvD, ilvE, ilvG, ilvH, ispD, ispE, ispF, ispG, ispH, leuA, leuC, lpxB, lysA, lysC, menA, merR, metK, mtnA, murE, nadA, nadB, nadC, nadE, nifS, panB, panC/cmk, pds, pdxH, pgk, pgm, pgsA, phaA, pheA, plqA, preA, prk, proA1, proC, prs, purK, purN, pyrB, pyrC', rfbA, rfbB, rfbD, ribH, rpe, rpiA, sat, sdhB, sll0418, sll0422, sll0513, sll0744, sll0867, sll0938, sll1124, sll1377, sll1510, sll1541, sll1634, sll1640, sll1848, slr0049, slr0090, slr0484, slr0697, slr0801, slr0953, slr1189, slr1299, slr1334, slr1342, slr1393, slr1520, slr1648, slr1736, slr1737, sodB, speA1, speA2, speB1, spkC, sps, sucC, sucD, suhB, thiE, thrB, thrC, tktA, tpiA, trmB, trpA, trpB, trpC, trpD, trpE, trpE2, trpF, trpG, vte5, ycf39
Oryza sativa Japonica Group genes: RBOHE, RBOHF